Organism: Lotus japonicus
Source: MapMan bin assignment (MapMan store resource 543)

Ribitol kinase (1):
lotjagi4g1v0298300

Hydrolase (1):
lotjagi1g1v0483700

Pyrophosphatase (1):
lotjagi1g1v0726600

Monofunctional GTP cyclohydrolase II (1):
lotjagi3g1v0279800

Bifunctional GTP cyclohydrolase II (RibA) and DHBP synthase (2):
lotjagi4g1v0038000, lotjagi6g1v0350800

Pyrimidine deaminase (1):
lotjagi4g1v0345400

Pyrimidine reductase (1):
lotjagi1g1v0486000

Pyrimidine phosphatase (2):
lotjagi2g1v0434200, lotjagi4g1v0425800

Lumazine synthase (1):
lotjagi4g1v0020700

Riboflavin synthase (1):
lotjagi3g1v0454500

Riboflavin kinase (2):
lotjagi1g1v0764100, lotjagi4g1v0049600

MapMan bin: Coenzyme metabolism > FMN/FAD biosynthesis
Identifier: 7.10
Parent bin: Coenzyme metabolism
Child terms with annotated genes: Coenzyme metabolism > FMN/FAD biosynthesis > ribitol kinase (1); Coenzyme metabolism > FMN/FAD biosynthesis > FMN hydrolase (1); Coenzyme metabolism > FMN/FAD biosynthesis > FAD pyrophosphatase (1); Coenzyme metabolism > FMN/FAD biosynthesis > monofunctional GTP cyclohydrolase II (RibA) (1); Coenzyme metabolism > FMN/FAD biosynthesis > bifunctional GTP cyclohydrolase II (RibA) and DHBP synthase (RibB) (2); Coenzyme metabolism > FMN/FAD biosynthesis > pyrimidine deaminase (PyrD) (1); Coenzyme metabolism > FMN/FAD biosynthesis > pyrimidine reductase (PyrR) (1); Coenzyme metabolism > FMN/FAD biosynthesis > pyrimidine phosphatase (PyrP) (2); Coenzyme metabolism > FMN/FAD biosynthesis > lumazine synthase (RibE) (1); Coenzyme metabolism > FMN/FAD biosynthesis > riboflavin synthase (RibC) (1); Coenzyme metabolism > FMN/FAD biosynthesis > riboflavin kinase (2)
